Organism: Streptococcus pneumoniae TIGR4 ATCC BAA-334, genome GCF_000006885.1 (Bacilli); 21 of 21 orthologous groups of one pathway present.

- RpsA, Ribosomal protein S1 (COG0539): SP_RS04235 (WP_001001626.1, 400 aa)
- RpsB, Ribosomal protein S2 (COG0052): SP_RS11310 (WP_000268465.1, 259 aa)
- RpsC, Ribosomal protein S3 (COG0092): SP_RS01040 (WP_000529936.1, 217 aa)
- RpsD, Ribosomal protein S4 or related protein (COG0522): SP_RS00440 (WP_000092756.1, 203 aa)
- RpsE, Ribosomal protein S5 (COG0098): SP_RS01095 (WP_000874201.1, 164 aa)
- RpsF, Ribosomal protein S6 (COG0360): SP_RS07590 (WP_001151785.1, 96 aa)
- RpsG, Ribosomal protein S7 (COG0049): SP_RS01325 (WP_000087875.1, 156 aa)
- RpsH, Ribosomal protein S8 (COG0096): SP_RS01080 (WP_000245505.1, 132 aa)
- RpsI, Ribosomal protein S9 (COG0103): SP_RS01450 (WP_000075966.1, 130 aa)
- RpsJ, Ribosomal protein S10 (COG0051): SP_RS01005 (WP_001284513.1, 102 aa)
- RpsK, Ribosomal protein S11 (COG0100): SP_RS01135 (WP_001118385.1, 127 aa)
- RpsL, Ribosomal protein S12 (COG0048): SP_RS01320 (WP_001142332.1, 137 aa)
- RpsM, Ribosomal protein S13 (COG0099): SP_RS01130 (WP_000090781.1, 121 aa)
- RpsN, Ribosomal protein S14 (COG0199): SP_RS01075 (WP_001085703.1, 89 aa)
- RpsO, Ribosomal protein S15P/S13E (COG0184): SP_RS08020 (WP_001018251.1, 89 aa)
- RpsP, Ribosomal protein S16 (COG0228): SP_RS03780 (WP_000268761.1, 90 aa)
- RpsQ, Ribosomal protein S17 (COG0186): SP_RS01055 (WP_000440801.1, 86 aa)
- RpsR, Ribosomal protein S18 (COG0238): SP_RS07580 (WP_000068664.1, 79 aa)
- RpsS, Ribosomal protein S19 (COG0185): SP_RS01030 (WP_000533766.1, 93 aa)
- RpsT, Ribosomal protein S20 (COG0268): SP_RS04100 (WP_001274002.1, 78 aa)
- RpsU, Ribosomal protein S21 (COG0828): SP_RS06930 (WP_000048055.1, 58 aa)

Pathway or system: Ribosome 30S subunit.
